Organism: Burkholderia ambifaria AMMD. Proteins placed by automatic annotation (unreviewed entries).

Sub-pathway: L-leucine from 3-methyl-2-oxobutanoate
Step 1 of 4: 2-isopropylmalate synthase (EC 2.3.3.13). Genes: leuA (Bamb_2872, Q0BBP5)
  3-methyl-2-oxobutanoate + acetyl-CoA + H2O = (2S)-2-isopropylmalate + CoA + H(+) [RHEA:21524]
Step 3 of 4: 3-isopropylmalate dehydrogenase (EC 1.1.1.85). Genes: leuB (Bamb_3343, Q0BAC5)
  (2R,3S)-3-isopropylmalate + NAD(+) = 4-methyl-2-oxopentanoate + CO2 + NADH [RHEA:32271]
Step 4 of 4: branched-chain-amino-acid transaminase (EC 2.6.1.42). Genes: ilvE (Bamb_2678, Q0BC89)
  L-isoleucine + 2-oxoglutarate = (S)-3-methyl-2-oxopentanoate + L-glutamate [RHEA:24801]
  L-leucine + 2-oxoglutarate = 4-methyl-2-oxopentanoate + L-glutamate [RHEA:18321]
  L-valine + 2-oxoglutarate = 3-methyl-2-oxobutanoate + L-glutamate [RHEA:24813]
Step 4 of 4: branched-chain-amino-acid transaminase (EC 2.6.1.42). Genes: Bamb_6410 (Q0B1L9)
  L-isoleucine + 2-oxoglutarate = (S)-3-methyl-2-oxopentanoate + L-glutamate [RHEA:24801]
  L-valine + 2-oxoglutarate = 3-methyl-2-oxobutanoate + L-glutamate [RHEA:24813]
  L-leucine + 2-oxoglutarate = 4-methyl-2-oxopentanoate + L-glutamate [RHEA:18321]

Pathway: L-leucine biosynthesis (amino-acid biosynthesis) in Burkholderia ambifaria AMMD.
